# Propanoate metabolism - Brevundimonas goettingensis
KEGG pathway bgoe00640
Organism: Brevundimonas goettingensis (Prokaryotes > Bacteria > Alphaproteobacteria > Brevundimonas)
Genes are placed on KEGG's reference pathway by orthology. The organism may not use every step.
Class: Metabolism > Carbohydrate metabolism

Propanoyl-CoA metabolism, propanoyl-CoA => succinyl-CoA (module M00741, complete in this genome)
1. Propanoyl-CoA => (S)-Methylmalonyl-CoA. ATP + Propanoyl-CoA + HCO3- <=> ADP + Orthophosphate + (S)-Methylmalonyl-CoA (R01859, EC 6.4.1.3). Catalysed by propionyl-CoA carboxylase alpha subunit: IFJ75_13230; propionyl-CoA carboxylase beta subunit: IFJ75_13240.
2. (S)-Methylmalonyl-CoA <=> (R)-Methylmalonyl-CoA. (R)-Methylmalonyl-CoA <=> (S)-Methylmalonyl-CoA (R02765, EC 5.1.99.1). Catalysed by methylmalonyl-CoA/ethylmalonyl-CoA epimerase: mce (IFJ75_13215).
3. (R)-Methylmalonyl-CoA <=> Succinyl-CoA (R00833, EC 5.4.99.2). Catalysed by methylmalonyl-CoA mutase: scpA (IFJ75_13220), IFJ75_13225.

Further reactions
* Propenoyl-CoA <=> 3-Hydroxypropionyl-CoA. 3-Hydroxypropionyl-CoA <=> Propenoyl-CoA + H2O (R03045, EC 4.2.1.17). Catalysed by 3-hydroxyacyl-CoA dehydrogenase / enoyl-CoA hydratase / 3-hydroxybutyryl-CoA epimerase: IFJ75_14875.
* 3-Oxopropanoate => Acetyl-CoA. 3-Oxopropanoate + CoA + NAD+ <=> Acetyl-CoA + CO2 + NADH + H+ (R00705, EC 1.2.1.18, 1.2.1.27). Catalysed by malonate-semialdehyde dehydrogenase (acetylating) / methylmalonate-semialdehyde dehydrogenase: IFJ75_13260.
* 3-Oxopropanoate => Acetyl-CoA. 3-Oxopropanoate + CoA + NADP+ <=> Acetyl-CoA + CO2 + NADPH + H+ (R00706, EC 1.2.1.18). Catalysed by malonate-semialdehyde dehydrogenase (acetylating) / methylmalonate-semialdehyde dehydrogenase: IFJ75_13260.
* (Z)-But-2-ene-1,2,3-tricarboxylate <=> (2S,3R)-3-Hydroxybutane-1,2,3-tricarboxylate. (2S,3R)-3-Hydroxybutane-1,2,3-tricarboxylate <=> (Z)-But-2-ene-1,2,3-tricarboxylate + H2O (R04425, EC 4.2.1.99). Catalysed by aconitate hydratase A / 2-methylisocitrate dehydratase: acnA (IFJ75_17060).
* (2S,3R)-3-Hydroxybutane-1,2,3-tricarboxylate <=> Succinate. (2S,3R)-3-Hydroxybutane-1,2,3-tricarboxylate <=> Pyruvate + Succinate (R00409, EC 4.1.3.30). Catalysed by isocitrate/methylisocitrate lyase: IFJ75_11795.
* Propanoyl-CoA <=> Propionyladenylate. Propionyladenylate + CoA <=> AMP + Propanoyl-CoA (R00926, EC 6.2.1.1). Catalysed by acetyl-CoA synthetase: acs (IFJ75_05160).
* Propionyladenylate <=> Propanoate. ATP + Propanoate <=> Diphosphate + Propionyladenylate (R01354, EC 6.2.1.1). Catalysed by acetyl-CoA synthetase: acs.
* Thiamin diphosphate + 2-Oxobutanoate => 2-(alpha-Hydroxypropyl)thiamine diphosphate. 2-Oxobutanoate + Thiamin diphosphate <=> 2-(alpha-Hydroxypropyl)thiamine diphosphate + CO2 (R10996, EC 1.2.4.4). Catalysed by 2-oxoisovalerate dehydrogenase E1 component subunit alpha: IFJ75_14845; 2-oxoisovalerate dehydrogenase E1 component subunit beta: IFJ75_14840.
* 2-(alpha-Hydroxypropyl)thiamine diphosphate + Enzyme N6-(lipoyl)lysine <=> Enzyme N6-(S-propyldihydrolipoyl)lysine + Thiamin diphosphate (R10997, EC 1.2.4.4). Catalysed by 2-oxoisovalerate dehydrogenase E1 component subunit alpha: IFJ75_14845; 2-oxoisovalerate dehydrogenase E1 component subunit beta: IFJ75_14840.
* Enzyme N6-(S-propyldihydrolipoyl)lysine => Enzyme N6-(dihydrolipoyl)lysine + Propanoyl-CoA. Propanoyl-CoA + Enzyme N6-(dihydrolipoyl)lysine <=> CoA + Enzyme N6-(S-propyldihydrolipoyl)lysine (R10998, EC 2.3.1.168). Catalysed by 2-oxoisovalerate dehydrogenase E2 component (dihydrolipoyl transacylase): IFJ75_14835.
* Enzyme N6-(dihydrolipoyl)lysine => Enzyme N6-(lipoyl)lysine. Enzyme N6-(dihydrolipoyl)lysine + NAD+ <=> Enzyme N6-(lipoyl)lysine + NADH + H+ (R07618, EC 1.8.1.4). Catalysed by dihydrolipoyl dehydrogenase: lpdA (IFJ75_06760), lpdA (IFJ75_14830), lpdA (IFJ75_15640).
* Acetyl-CoA => Malonyl-CoA. ATP + Acetyl-CoA + HCO3- <=> ADP + Orthophosphate + Malonyl-CoA (R00742, EC 6.4.1.2). Catalysed by acetyl-CoA carboxylase, biotin carboxylase subunit: accC (IFJ75_06135); acetyl-CoA carboxylase carboxyl transferase subunit alpha: IFJ75_05615; acetyl-CoA carboxylase carboxyl transferase subunit beta: IFJ75_14035; acetyl-CoA carboxylase biotin carboxyl carrier protein: accB (IFJ75_06140).
* (S)-Methylmalonate semialdehyde => Propanoyl-CoA. (S)-Methylmalonate semialdehyde + CoA + NAD+ <=> Propanoyl-CoA + CO2 + NADH + H+ (R00935, EC 1.2.1.27). Catalysed by malonate-semialdehyde dehydrogenase (acetylating) / methylmalonate-semialdehyde dehydrogenase: IFJ75_13260.
* Succinate <=> Succinyl-CoA. ATP + Succinate + CoA <=> ADP + Orthophosphate + Succinyl-CoA (R00405, EC 6.2.1.5). Catalysed by succinyl-CoA synthetase alpha subunit: sucD (IFJ75_16110); succinyl-CoA synthetase beta subunit: sucC (IFJ75_16090).

Compounds on the reference map, across all species
Acetyl-CoA; Succinate; Thiamin diphosphate; Malonyl-CoA; Succinyl-CoA; beta-Alanine; Propanoyl-CoA; 2-Oxobutanoate; Glycerone phosphate; Propanoate; (S)-Lactate; 3-Oxopropanoate; (S)-Lactaldehyde; Propanal; Acrylic acid; Methylglyoxal; Propane-1,2-diol; (S)-Methylmalonyl-CoA; Propynoate; Lactoyl-CoA; Propenoyl-CoA; 3-Hydroxypropanoate; (R)-Methylmalonyl-CoA; Methylmalonate; 2-Methylcitrate; beta-Alanyl-CoA; Propanoyl phosphate; (Z)-But-2-ene-1,2,3-tricarboxylate; (2S,3R)-3-Hydroxybutane-1,2,3-tricarboxylate; Hydroxyacetone; 3-Hydroxypropionyl-CoA; Propane-1-ol; Propionyladenylate; 2-Hydroxybutanoic acid; 3-Oxopropionyl-CoA; (S)-Methylmalonate semialdehyde; Enzyme N6-(lipoyl)lysine; Enzyme N6-(dihydrolipoyl)lysine; 2-(alpha-Hydroxypropyl)thiamine diphosphate; Enzyme N6-(S-propyldihydrolipoyl)lysine; 2-Methyl-trans-aconitate

Modules complete in this genome
* Propanoyl-CoA metabolism, propanoyl-CoA => succinyl-CoA (M00741)

Related pathways
* Glycolysis / Gluconeogenesis; Citrate cycle (TCA cycle); Glycine, serine and threonine metabolism; Cysteine and methionine metabolism; Valine, leucine and isoleucine degradation; beta-Alanine metabolism; Pyruvate metabolism; C5-Branched dibasic acid metabolism; Pantothenate and CoA biosynthesis
